MapMan bin: Protein homeostasis > protein quality control > Hsp60 chaperone system > Hsp60-co-chaperone (Hsp20)
Species: Secale cereale
Database: MapMan bin assignment (PLAZA 5.0)
Identifier: 19.1.7.2
Parent bin: Protein homeostasis > protein quality control > Hsp60 chaperone system

Genes assigned to this bin (5):
- GWHGASIY021187
- GWHGASIY021188
- GWHGASIY026198
- GWHGASIY031093
- GWHGASIY033608
